Carbon fixation in photosynthetic organisms - Parasphingopyxis algicola
KEGG pathway palg00710
Organism: Parasphingopyxis algicola (Prokaryotes > Bacteria > Alphaproteobacteria > Parasphingopyxis)
Genes are placed on KEGG's reference pathway by orthology. The organism may not use every step.
Class: Metabolism > Energy metabolism

CAM (Crassulacean acid metabolism), dark (module M00168, complete in this genome):
Step 1: Phosphoenolpyruvate + CO2 => Oxaloacetate. Orthophosphate + Oxaloacetate <=> H2O + Phosphoenolpyruvate + CO2 (R00345, EC 4.1.1.31). Catalysed by phosphoenolpyruvate carboxylase: ppc (HFP57_10305).
Step 2: Oxaloacetate => (S)-Malate. (S)-Malate + NAD+ <=> Oxaloacetate + NADH + H+ (R00342, EC 1.1.1.37). Catalysed by malate dehydrogenase: mdh (HFP57_08820).

CAM (Crassulacean acid metabolism), light (module M00169, complete in this genome):
Step 1: (S)-Malate <=> Pyruvate + CO2. (S)-Malate + NADP+ <=> Pyruvate + CO2 + NADPH + H+ (R00216, EC 1.1.1.40). Catalysed by malate dehydrogenase (oxaloacetate-decarboxylating)(NADP+): HFP57_11490.
Step 2: Pyruvate => Phosphoenolpyruvate. ATP + Pyruvate + Orthophosphate <=> AMP + Phosphoenolpyruvate + Diphosphate (R00206, EC 2.7.9.1). Catalysed by pyruvate, orthophosphate dikinase: HFP57_05400.

Reductive pentose phosphate cycle (Calvin cycle) (module M00165, partly present):
Step 1: CO2 + D-Ribulose 1,5-bisphosphate => 3-Phospho-D-glycerate. Reaction R00024. No gene is listed for this step.
Step 2: 3-Phospho-D-glycerate => 3-Phospho-D-glyceroyl phosphate. ATP + 3-Phospho-D-glycerate <=> ADP + 3-Phospho-D-glyceroyl phosphate (R01512, EC 2.7.2.3). Catalysed by phosphoglycerate kinase: HFP57_04695.
Step 3: 3-Phospho-D-glyceroyl phosphate => D-Glyceraldehyde 3-phosphate. D-Glyceraldehyde 3-phosphate + Orthophosphate + NAD+ <=> 3-Phospho-D-glyceroyl phosphate + NADH + H+ (R01061, EC 1.2.1.12). Catalysed by glyceraldehyde 3-phosphate dehydrogenase (phosphorylating): gap (HFP57_04700).
Step 4: D-Glyceraldehyde 3-phosphate <=> Glycerone phosphate (R01015, EC 5.3.1.1). Catalysed by triosephosphate isomerase (TIM): HFP57_04455.
Step 5: D-Glyceraldehyde 3-phosphate + Glycerone phosphate => D-Fructose 1,6-bisphosphate. D-Fructose 1,6-bisphosphate <=> Glycerone phosphate + D-Glyceraldehyde 3-phosphate (R01068, EC 4.1.2.13). Catalysed by fructose-bisphosphate aldolase, class I: HFP57_04680.
Step 6: D-Fructose 1,6-bisphosphate => D-Fructose 6-phosphate. D-Fructose 1,6-bisphosphate + H2O <=> D-Fructose 6-phosphate + Orthophosphate (R00762, EC 3.1.3.11). Catalysed by fructose-1,6-bisphosphatase II / sedoheptulose-1,7-bisphosphatase: glpX (HFP57_08340).
Step 7: D-Fructose 6-phosphate + D-Glyceraldehyde 3-phosphate <=> D-Erythrose 4-phosphate + D-Xylulose 5-phosphate (R01067, EC 2.2.1.1). Catalysed by transketolase: tkt (HFP57_04705).
Step 8: D-Erythrose 4-phosphate + Glycerone phosphate => Sedoheptulose 1,7-bisphosphate. Sedoheptulose 1,7-bisphosphate <=> Glycerone phosphate + D-Erythrose 4-phosphate (R01829, EC 4.1.2.13). Catalysed by fructose-bisphosphate aldolase, class I: HFP57_04680.
Step 9: From the product of step 7: D-Erythrose 4-phosphate + D-Fructose 6-phosphate => Sedoheptulose 7-phosphate + D-Glyceraldehyde 3-phosphate. Sedoheptulose 7-phosphate + D-Glyceraldehyde 3-phosphate <=> D-Erythrose 4-phosphate + D-Fructose 6-phosphate (R08575, EC 2.2.1.2). Catalysed by transaldolase: fsa (HFP57_05810).
Step 10: From the product of step 8: Sedoheptulose 1,7-bisphosphate => Sedoheptulose 7-phosphate. Sedoheptulose 1,7-bisphosphate + H2O <=> Sedoheptulose 7-phosphate + Orthophosphate (R01845, EC 3.1.3.11, 3.1.3.37). Catalysed by fructose-1,6-bisphosphatase II / sedoheptulose-1,7-bisphosphatase: glpX.
Step 11: Sedoheptulose 7-phosphate + D-Glyceraldehyde 3-phosphate <=> D-Ribose 5-phosphate + D-Xylulose 5-phosphate (R01641, EC 2.2.1.1). Catalysed by transketolase: tkt.
Step 12: D-Ribose 5-phosphate <=> D-Ribulose 5-phosphate (R01056, EC 5.3.1.6). Catalysed by ribose 5-phosphate isomerase B: rpiB (HFP57_04980).
Step 13: From the product of step 11: D-Xylulose 5-phosphate => D-Ribulose 5-phosphate. D-Ribulose 5-phosphate <=> D-Xylulose 5-phosphate (R01529, EC 5.1.3.1). Catalysed by ribulose-phosphate 3-epimerase: HFP57_12100.
Step 14: D-Ribulose 5-phosphate => D-Ribulose 1,5-bisphosphate. Reaction R01523. No gene is listed for this step.

Further reactions:
- Oxaloacetate => Phosphoenolpyruvate. ATP + Oxaloacetate <=> ADP + Phosphoenolpyruvate + CO2 (R00341, EC 4.1.1.49). Catalysed by phosphoenolpyruvate carboxykinase (ATP): HFP57_03085.

Modules complete in this genome:
- CAM (Crassulacean acid metabolism), dark (M00168)
- CAM (Crassulacean acid metabolism), light (M00169)
